Exopolysaccharide biosynthesis - Saccharothrix espanaensis
KEGG pathway sesp00543
Organism: Saccharothrix espanaensis (Prokaryotes > Bacteria > Actinomycetota > Saccharothrix)
The steps and any description are KEGG's general ones. This genome's genes are matched to them by orthology.
Class: Metabolism > Glycan biosynthesis and metabolism

## Genes
- gtuS-5 (BN6_73590): Glycosyltransferase [K02851; EC 2.7.8.33, 2.7.8.35]
- algI (BN6_04000): membrane bound O-acyl transferase, MBOAT family [K19294]
